Transport, Outer Membrane in Pseudorhodoplanes sinuspersici RIPI110
Subsystem of EMBL GEMs Pseudorhodoplanes sinuspersici RIPI110, a genome-scale metabolic model of Pseudorhodoplanes sinuspersici RIPI110. It holds 21 reactions and 5 genes.
The model file names no subsystems; reactions are grouped by the subsystem or pathway that their identifiers have in BiGG, VMH, KEGG or MetaCyc, so a group may be only a fragment of its pathway.

reaction | equation | compartment | EC | gene rule | PMID
DHCINM transport via diffusion  extracellular to periplasm | 3,4-Dihydroxy-trans-cinnamate [extracellular space] ⇌ 3,4-Dihydroxy-trans-cinnamate [periplasm] | several | - | - | -
3-methylbutanoic acid transport via diffusion (extracellular to periplasm) | 3-Methylbutanoic acid [extracellular space] ⇌ 3-Methylbutanoic acid [periplasm] | several | - | WP_086088985.1 | -
Arsenate transporter (extracellular to periplasm) | Arsenate [extracellular space] ⇌ Arsenate [periplasm] | several | - | WP_086088985.1 | -
Benzaldehyde transport via diffusion (Extra-organism to periplasm) | Benzaldehyde [periplasm] ⇌ Benzaldehyde [extracellular space] | several | - | WP_086088985.1 | -
Benzoate transport via diffusion (extracellular to periplasm) | Benzoate [extracellular space] ⇌ Benzoate [periplasm] | several | - | WP_086088985.1 | -
Cromate transport via diffusion (extracellular to periplasm) | Chromate [extracellular space] ⇌ Chromate [periplasm] | several | - | WP_086088985.1 | -
Fe-enterobactin transport via ton system (extracellular) | Fe-enterobactin [extracellular space] + H+ [periplasm] → H+ [cytosol] + Fe-enterobactin [periplasm] | several | - | - | -
Ferulate transport via diffusion  extracellular to periplasm | Ferulate [extracellular space] ⇌ Ferulate [periplasm] | several | - | - | -
Guanine transport via diffusion (extracellular to periplasm) | Guanine [extracellular space] ⇌ Guanine [periplasm] | several | - | WP_086088985.1 | -
4-hydroxyphenylacetate transport via diffusion (extracellular to periplasm) | 4-Hydroxyphenylacetate [extracellular space] ⇌ 4-Hydroxyphenylacetate [periplasm] | several | - | - | -
Isobutyrate transport via diffusion (extracellular to periplasm) | Isobutyrate [extracellular space] ⇌ Isobutyrate [periplasm] | several | - | WP_086088985.1 | -
KDO(2)-lipid IV A transport via vector (periplasm to extracellular) | KDO(2)-lipid IV(A) [periplasm] → KDO(2)-lipid IV(A) [extracellular space] | several | - | - | -
L-cysteate transport via ABC system  (extracellular to periplasm) | L-Cysteate [extracellular space] ⇌ L-Cysteate [periplasm] | several | - | WP_086088985.1 | -
Oxalate:Formate antiporter (extracellular to periplasm) | Oxalate [extracellular space] ⇌ Oxalate [periplasm] | several | - | WP_086088985.1 | -
Salmochelin S4 Fe III transport via ton system extracellular | H+ [periplasm] + Salmochelin-S4-Fe-III [extracellular space] → H+ [cytosol] + Salmochelin-S4-Fe-III [periplasm] | several | - | - | -
T4HCINNM transport via diffusion  extracellular to periplasm | Trans 4 Hydroxycinnamate [extracellular space] ⇌ Trans 4 Hydroxycinnamate [periplasm] | several | - | - | -
Toluene  outer membrane porin transport | Toluene [extracellular space] ⇌ Toluene [periplasm] | several | - | WP_086088985.1 | -
Novobiocin transport via diffusion (extracellular to periplasm) | Novobiocin [extracellular space] ⇌ Novobiocin [periplasm] | several | - | none (spontaneous) | -
Novobiocin transport via TolC system | H+ [periplasm] + Novobiocin [periplasm] → H+ [cytosol] + Novobiocin [extracellular space] | several | - | (WP_086089122.1 and WP_086090221.1 and WP_086090892.1) or (WP_086090221.1 and WP_086090891.1 and WP_086090892.1) | -
Rifampin transport via diffusion (extracellular to periplasm) | Rifampin [extracellular space] ⇌ Rifampin [periplasm] | several | - | none (spontaneous) | -
Rifampin transport via TolC system | H+ [periplasm] + Rifampin [periplasm] → H+ [cytosol] + Rifampin [extracellular space] | several | - | (WP_086089122.1 and WP_086090221.1 and WP_086090892.1) or (WP_086090221.1 and WP_086090891.1 and WP_086090892.1) | -

Genes: WP_086088985.1, WP_086089122.1, WP_086090221.1, WP_086090892.1, WP_086090891.1